MapMan bin: Phytohormone action > signalling peptides > CRP (cysteine-rich-peptide) category
Species: Elaeis guineensis
Database: MapMan bin assignment (PLAZA 5.0)
Identifier: 11.10.2
Parent bin: Phytohormone action > signalling peptides
Child terms with annotated genes: Phytohormone action > signalling peptides > CRP (cysteine-rich-peptide) category > GASA/GAST-peptide activity (9); Phytohormone action > signalling peptides > CRP (cysteine-rich-peptide) category > STIG1-peptide activity (5); Phytohormone action > signalling peptides > CRP (cysteine-rich-peptide) category > EPF/EPFL-peptide activity (8); Phytohormone action > signalling peptides > CRP (cysteine-rich-peptide) category > RALF/RALFL-peptide activity (17); Phytohormone action > signalling peptides > CRP (cysteine-rich-peptide) category > EC1-peptide activity (2)

Phytohormone action > signalling peptides > CRP (cysteine-rich-peptide) category > GASA/GAST-peptide activity (9):
- p5.00_sc00035_p0062
- p5.00_sc00676_p0001
- p5.00_sc00312_p0009
- p5.00_sc00003_p0416
- p5.00_sc00005_p0102
- p5.00_sc00005_p0101
- p5.00_sc00065_p0119
- p5.00_sc00045_p0180
- p5.00_sc00103_p0053

Phytohormone action > signalling peptides > CRP (cysteine-rich-peptide) category > STIG1-peptide activity (5):
p5.00_sc00001_p0591, p5.00_sc00001_p0592, p5.00_sc00009_p0048, p5.00_sc00058_p0121, p5.00_sc00058_p0124

Phytohormone action > signalling peptides > CRP (cysteine-rich-peptide) category > EPF/EPFL-peptide activity (8):
- p5.00_sc00003_p0293
- p5.00_sc00008_p0010
- p5.00_sc00015_p0025
- p5.00_sc00029_p0060
- p5.00_sc00030_p0075
- p5.00_sc00128_p0029
- p5.00_sc00209_p0011
- p5.00_sc00632_p0001

Phytohormone action > signalling peptides > CRP (cysteine-rich-peptide) category > RALF/RALFL-peptide activity (17):
- p5.00_sc00001_p0169
- p5.00_sc00009_p0030
- p5.00_sc00009_p0031
- p5.00_sc00012_p0160
- p5.00_sc00020_p0215
- p5.00_sc00021_p0067
- p5.00_sc00025_p0006
- p5.00_sc00055_p0081
- p5.00_sc00059_p0085
- p5.00_sc00070_p0104
- p5.00_sc00082_p0044
- p5.00_sc00198_p0041
- p5.00_sc00271_p0029
- p5.00_sc00557_p0002
- p5.00_sc01172_p0001
- p5.00_sc02376_p0001
- p5.00_sc15076_p0001

Phytohormone action > signalling peptides > CRP (cysteine-rich-peptide) category > EC1-peptide activity (2):
- p5.00_sc00062_p0030
- p5.00_sc00012_p0150
